A KEGG organism pathway
Organism: Mesobacillus jeotgali (Prokaryotes > Bacteria > Bacilli > Mesobacillus)
Projected from a reference pathway through KEGG orthologs, so not all of it need apply to this organism.

Interactions and regulation (reference wiring, genes placed by orthology):
Key: -> activation, -| inhibition, => induced expression, =| repressed expression, --- binding, -+- dissociation, ..> indirect effect, -/- lost interaction, ... state change.
FOF60_09730 [luxS] is linked to R-THMF (relation type not given)

Genes:
trpE (FOF60_15030): anthranilate synthase component I [K01657; EC 4.1.3.27]
FOF60_15025: aminodeoxychorismate/anthranilate synthase component II [K01658; EC 4.1.3.27]
FOF60_06050: fatty acid--CoA ligase family protein [K01897; EC 6.2.1.3]
FOF60_12280: long-chain fatty acid--CoA ligase [K01897; EC 6.2.1.3]
FOF60_18375: long-chain-fatty-acid--CoA ligase [K01897; EC 6.2.1.3]
FOF60_06165: ABC transporter ATP-binding protein [K01995]
FOF60_12430: ABC transporter ATP-binding protein [K01995]
FOF60_06170: ABC transporter ATP-binding protein [K01996]
FOF60_12435: ABC transporter ATP-binding protein [K01996]
FOF60_06175: branched-chain amino acid ABC transporter permease [K01997]
FOF60_12420: branched-chain amino acid ABC transporter permease [K01997]
FOF60_06180: branched-chain amino acid ABC transporter permease [K01998]
FOF60_12425: branched-chain amino acid ABC transporter permease [K01998]
FOF60_06155: substrate-binding domain-containing protein [K01999]
FOF60_12440: ABC transporter substrate-binding protein [K01999]
FOF60_06640: ABC transporter substrate-binding protein [K02035]
secA (FOF60_21745): preprotein translocase subunit SecA [K03070; EC 7.4.2.8]
secA2 (FOF60_21915): accessory Sec system translocase SecA2 [K03070; EC 7.4.2.8]
secE (FOF60_00595): preprotein translocase subunit SecE [K03073]
secG (FOF60_21210): preprotein translocase subunit SecG [K03075]
secY (FOF60_00770): preprotein translocase subunit SecY [K03076]
ffh (FOF60_08605): signal recognition particle protein [K03106; EC 3.6.5.4]
ftsY (FOF60_08595): fused signal recognition particle receptor [K03110]
yajC (FOF60_17855): preprotein translocase subunit YajC [K03210]
yidC (FOF60_14875): YidC/Oxa1 family membrane protein insertase [K03217]
spoIIIJ (FOF60_24345): YidC/Oxa1 family membrane protein insertase [K03217]
hfq (FOF60_09285): host factor-I protein [K03666]
FOF60_09730: S-ribosylhomocysteine lyase [K07173; EC 4.4.1.21]
spo0A (FOF60_16780): two-component system, response regulator, stage 0 sporulation protein A [K07699]
FOF60_10630: DMT family transporter [K09936]
FOF60_06700: ATP-binding cassette domain-containing protein [K10823]
ribD (FOF60_19970): bifunctional diaminohydroxyphosphoribosylaminopyrimidine deaminase/5-amino-6-(5-phosphoribosylamino)uracil reductase RibD [K11752; EC 3.5.4.26, 1.1.1.193]
secDF (FOF60_17830): SecD/SecF fusion protein [K12257]
FOF60_06680: peptide ABC transporter substrate-binding protein [K15580]
FOF60_12790: peptide ABC transporter substrate-binding protein [K15580]
FOF60_06685: ABC transporter permease [K15581]
FOF60_06690: ABC transporter permease [K15582]
FOF60_12800: ABC transporter permease [K15582]
FOF60_06695: ABC transporter ATP-binding protein [K15583]
FOF60_12805: ABC transporter ATP-binding protein [K15583]

The pathway described above: Quorum sensing - Mesobacillus jeotgali
KEGG pathway mjo02024
Class: Cellular Processes > Cellular community - prokaryotes
